Protein homeostasis > proteolysis > serine-type peptidase activities > chloroplast Clp-type protease complex > adaptor component ClpF
Zea mays, MapMan bin assignment (PLAZA 5.0)

Identifier: 19.4.2.9.7
Parent bin: Protein homeostasis > proteolysis > serine-type peptidase activities > chloroplast Clp-type protease complex

Genes assigned to this bin (1):
- LOC100280211 (uncharacterized LOC100280211)
